EMBL GEMs Myroides odoratus DSM 2801: Fatty acid activation
Organism: Myroides odoratus DSM 2801
3 reactions and 3 genes.
The model file names no subsystems; reactions are grouped by the subsystem or pathway that their identifiers have in BiGG, VMH, KEGG or MetaCyc, so a group may be only a fragment of its pathway.

1. Fatty acid  CoA ligase  hexadecanoate, EC 6.2.1.3
   ATP + CoA + Hexadecanoate (n-C16:0) → AMP + Palmitoyl-CoA (n-C16:0CoA) + Diphosphate  (cytosol)
   Genes: I6I88_RS11030 or I6I88_RS13085 or I6I88_RS17255

2. Fatty acid  CoA ligase  hexadecenoate
   ATP + CoA + Hexadecenoate (n-C16:1) → AMP + Hexadecenoyl-CoA (n-C16:1CoA) + Diphosphate  (cytosol)
   Genes: I6I88_RS13085 or I6I88_RS17255

3. Fatty acid  CoA ligase  octadecenoate
   ATP + CoA + Octadecenoate (n-C18:1) → AMP + Octadecenoyl-CoA (n-C18:1CoA) + Diphosphate  (cytosol)
   Genes: I6I88_RS13085 or I6I88_RS17255

Genes: I6I88_RS11030, I6I88_RS13085, I6I88_RS17255